Propanoate metabolism - Spiroplasma melliferum
KEGG pathway smei00640
Organism: Spiroplasma melliferum (Prokaryotes > Bacteria > Mycoplasmatota > Spiroplasma)
Derived from the reference map by orthology, which does not show that the pathway is active here.
Only part of this genome's gene assignments is listed here.
Class: Metabolism > Carbohydrate metabolism

[Reactions]
  Propanoyl phosphate <=> Propanoyl-CoA. Propanoyl-CoA + Orthophosphate <=> Propanoyl phosphate + CoA (R00921, EC 2.3.1.8). Catalysed by phosphate acetyltransferase: SRED_002740.
